Organism: Pseudoxanthomonas wuyuanensis. Proteins placed by automatic annotation (unreviewed entries).

Sub-pathway: L-cysteine from L-serine
Step 1 of 2. Genes: SAMN06296416_10681 (A0A286D927)
  succinyl-CoA + L-serine = O-succinyl-L-serine + CoA [RHEA:52820]
Step 2 of 2: cysteine synthase (EC 2.5.1.47). Genes: SAMN06296416_102329 (A0A286D3P8)
  O-acetyl-L-serine + hydrogen sulfide = L-cysteine + acetate [RHEA:14829]

Pathway: L-cysteine biosynthesis (amino-acid biosynthesis) in Pseudoxanthomonas wuyuanensis.
